Terpenoid biosynthesis in Aureobasidium namibiae CBS 147.97

Class: Secondary metabolite biosynthesis. Proteins placed by automatic annotation (unreviewed entries).

Member: 4-hydroxybenzoate polyprenyltransferase (EC 2.5.1.39). Genes: M436DRAFT_30248 (A0A074WP86)
  an all-trans-polyprenyl diphosphate + 4-hydroxybenzoate = a 4-hydroxy-3-(all-trans-polyprenyl)benzoate + diphosphate [RHEA:44504]
